One subsystem of EMBL GEMs Pseudomonas fulva 12 X, a genome-scale metabolic model of Pseudomonas fulva 12 X: 3 reactions and 5 genes.
The model file names no subsystems; reactions are grouped by the subsystem or pathway that their identifiers have in BiGG, VMH, KEGG or MetaCyc, so a group may be only a fragment of its pathway.

1. Glycerol-3-phosphate dehydrogenase (FAD), EC 1.1.99.5
   FAD + Glycerol 3-phosphate -> Dihydroxyacetone phosphate + FADH2  (cytosol)
   Genes: WP_013792314.1 or WP_013793241.1

2. Inositol 2-dehydrogenase, EC 1.1.1.18
   Myo-Inositol + NAD+ -> H+ + NADH + 2-Inosose  (cytosol)
   Genes: WP_013790758.1 or WP_013791705.1

3. 3-oxoacid CoA-transferase (Succinyl-CoA: acetoacetate), EC 2.8.3.5
   Acetoacetate + Succinyl-CoA -> Acetoacetyl-CoA + Succinate  (cytosol)
   Genes: WP_013789824.1

Subsystem: Central Metabolism